One subsystem of 16bestgem Fragilariopsis cylindrus, a genome-scale metabolic model of Fragilariopsis cylindrus: 3 reactions and 13 genes.

1. acetate kinase
   ATP + acetate <=> ADP + acetyl phosphate  (cytosol)
   Genes: (FRACYDRAFT_264906) or (FRACYDRAFT_232978)

2. phosphate acetyltransferase
   phosphate + acetyl-CoA <=> acetyl phosphate + CoA  (cytosol)
   Genes: FRACYDRAFT_188787

3. Ethanol:NAD+ oxidoreductase
   ethanol + NAD+ <=> acetaldehyde + NADH + H+  (cytosol)
   Genes: (FRACYDRAFT_206538 and FRACYDRAFT_268209) or (FRACYDRAFT_224189 and FRACYDRAFT_141781) or (FRACYDRAFT_277191 and FRACYDRAFT_146601) or (FRACYDRAFT_142959) or (FRACYDRAFT_160914) or (FRACYDRAFT_277191) or (FRACYDRAFT_146601) or (FRACYDRAFT_206538) or (FRACYDRAFT_208777) or (FRACYDRAFT_250885)

Subsystem: acetylene degradation